One subsystem of EMBL GEMs Nesterenkonia alba DSM 19423, a genome-scale metabolic model of Nesterenkonia alba DSM 19423: 4 reactions and 4 genes.
The model file names no subsystems; reactions are grouped by the subsystem or pathway that their identifiers have in BiGG, VMH, KEGG or MetaCyc, so a group may be only a fragment of its pathway.

- Glycolate + O2 -> Glyoxylate + Hydrogen peroxide in the cytosol. Glycolate oxidase (EC 1.1.3.15), encoded by WP_022871955.1.
- Glyoxylate + H2O + NAD+ -> 2 H+ + NADH + Oxalate in the cytosol. Glyoxylate oxidase, encoded by WP_022872583.1 or WP_022873679.1.
- Glyoxylate + L-Serine <-> Glycine + Hydroxypyruvate in the cytosol. Serine-glyoxilate aminotransferase (EC 2.6.1.45), no gene assigned.
- Glycine + H2O + O2 -> Glyoxylate + Hydrogen peroxide + Ammonium in the cytosol. Glycine oxidase (EC 1.4.3.19, 1.4.3.3), encoded by WP_028464212.1.

Subsystem: Glyoxylate and dicarboxylate metabolism